L-histidine biosynthesis in Pseudoclavibacter helvolus

Class: Amino-acid biosynthesis. Proteins placed by automatic annotation (unreviewed entries).

Sub-pathway: L-histidine from 5-phospho-alpha-D-ribose 1-diphosphate
Step 1 of 9: ATP phosphoribosyltransferase (EC 2.4.2.17). Genes: hisG (FHX72_000661, A0A7W4UM50)
  1-(5-phospho-beta-D-ribosyl)-ATP + diphosphate = 5-phospho-alpha-D-ribose 1-diphosphate + ATP [RHEA:18473]
Step 2 of 9: phosphoribosyl-ATP diphosphatase (EC 3.6.1.31). Genes: hisE (FHX72_000662, A0A7W4ULA3)
  1-(5-phospho-beta-D-ribosyl)-ATP + H2O = 1-(5-phospho-beta-D-ribosyl)-5'-AMP + diphosphate + H(+) [RHEA:22828]
Step 3 of 9: phosphoribosyl-AMP cyclohydrolase (EC 3.5.4.19); phosphoribosyl-ATP diphosphatase (EC 3.6.1.31). Genes: hisI (FHX72_000659, A0A7W4UMF5)
  1-(5-phospho-beta-D-ribosyl)-5'-AMP + H2O = 1-(5-phospho-beta-D-ribosyl)-5-[(5-phospho-beta-D-ribosylamino)methylideneamino]imidazole-4-carboxamide [RHEA:20049]
  1-(5-phospho-beta-D-ribosyl)-ATP + H2O = 1-(5-phospho-beta-D-ribosyl)-5'-AMP + diphosphate + H(+) [RHEA:22828]
Step 4 of 9: 1-(5-phosphoribosyl)-5-[(5-phosphoribosylamino)methylideneamino]imidazole-4-carboxamide isomerase (EC 5.3.1.16). Genes: hisA (FHX72_000153, A0A7W4YEK6)
  1-(5-phospho-beta-D-ribosyl)-5-[(5-phospho-beta-D-ribosylamino)methylideneamino]imidazole-4-carboxamide = 5-[(5-phospho-1-deoxy-D-ribulos-1-ylimino)methylamino]-1-(5-phospho-beta-D-ribosyl)imidazole-4-carboxamide [RHEA:15469]
Step 5 of 9: imidazole glycerol-phosphate synthase (EC 4.3.2.10). Genes: hisF (FHX72_000660, A0A7W4ULT2)
  5-[(5-phospho-1-deoxy-D-ribulos-1-ylimino)methylamino]-1-(5-phospho-beta-D-ribosyl)imidazole-4-carboxamide + L-glutamine = D-erythro-1-(imidazol-4-yl)glycerol 3-phosphate + 5-amino-1-(5-phospho-beta-D-ribosyl)imidazole-4-carboxamide + L-glutamate + H(+) [RHEA:24793]
Step 5 of 9: imidazole glycerol-phosphate synthase (EC 4.3.2.10); glutaminase (EC 3.5.1.2). Genes: hisH (FHX72_000152, A0A7W4UKC0)
  5-[(5-phospho-1-deoxy-D-ribulos-1-ylimino)methylamino]-1-(5-phospho-beta-D-ribosyl)imidazole-4-carboxamide + L-glutamine = D-erythro-1-(imidazol-4-yl)glycerol 3-phosphate + 5-amino-1-(5-phospho-beta-D-ribosyl)imidazole-4-carboxamide + L-glutamate + H(+) [RHEA:24793]
  L-glutamine + H2O = L-glutamate + NH4(+) [RHEA:15889]
Step 6 of 9: imidazoleglycerol-phosphate dehydratase (EC 4.2.1.19). Genes: hisB (FHX72_000151, A0A7W4UL85)
  D-erythro-1-(imidazol-4-yl)glycerol 3-phosphate = 3-(imidazol-4-yl)-2-oxopropyl phosphate + H2O [RHEA:11040]
Step 7 of 9: histidinol-phosphate transaminase (EC 2.6.1.9). Genes: hisC (FHX72_000150, A0A7W4UKU5)
  L-histidinol phosphate + 2-oxoglutarate = 3-(imidazol-4-yl)-2-oxopropyl phosphate + L-glutamate [RHEA:23744]
Step 9 of 9: histidinol dehydrogenase (EC 1.1.1.23). Genes: hisD (FHX72_000523, A0A7W4UL30)
  L-histidinol + 2 NAD(+) + H2O = L-histidine + 2 NADH + 3 H(+) [RHEA:20641]

Not placed at a step:
Other members. Genes: FHX72_001693 (A0A7W4YG13)
